# Ubiquitin mediated proteolysis - Chlorella variabilis
KEGG pathway cvr04120
Organism: Chlorella variabilis (Eukaryotes > Plants > Green algae > Trebouxiophyceae)
The steps and any description are KEGG's general ones. This genome's genes are matched to them by orthology.
Class: Genetic Information Processing > Folding, sorting and degradation

Protein ubiquitination plays an important role in eukaryotic cellular processes. It mainly functions as a signal for 26S proteasome dependent protein degradation. The addition of ubiquitin to proteins being degraded is performed by a reaction cascade consisting of three enzymes, named E1 (ubiquitin activating enzyme), E2 (ubiquitin conjugating enzyme), and E3 (ubiquitin ligase). Each E3 has specificity to its substrate, or proteins to be targeted by ubiquitination. Many E3s are discovered in eukaryotes and they are classified into four types: HECT type, U-box type, single RING-finger type, and multi-subunit RING-finger type. Multi-subunit RING-finger E3s are exemplified by cullin-Rbx E3s and APC/C. They consist of a RING-finger-containing subunit (RBX1 or RBX2) that functions to bind E2s, a scaffold-like cullin molecule, adaptor proteins, and a target recognizing subunit that binds substrates.

Genes:
- CHLNCDRAFT_27202: hypothetical protein [K02927]
- CHLNCDRAFT_9815: ubiquitin [K02927]
- CHLNCDRAFT_48072: hypothetical protein [K02977]
- CHLNCDRAFT_59425: hypothetical protein [K03178; EC 6.2.1.45]
- CHLNCDRAFT_134704: hypothetical protein [K10684; EC 6.2.1.45]
- CHLNCDRAFT_27175: hypothetical protein [K10685; EC 6.2.1.45]
- CHLNCDRAFT_144742: hypothetical protein [K10686; EC 6.2.1.64]
- CHLNCDRAFT_133844: hypothetical protein [K10573; EC 2.3.2.23]
- CHLNCDRAFT_30002: hypothetical protein [K10573; EC 2.3.2.23]
- CHLNCDRAFT_53431: hypothetical protein [K06689; EC 2.3.2.23]
- CHLNCDRAFT_48816: hypothetical protein [K20217; EC 2.3.2.23]
- CHLNCDRAFT_139054: hypothetical protein [K10575; EC 2.3.2.23]
- CHLNCDRAFT_57433: hypothetical protein [K10576; EC 2.3.2.23]
- CHLNCDRAFT_144242: hypothetical protein [K10577]
- CHLNCDRAFT_59526: hypothetical protein [K10577]
- CHLNCDRAFT_12197: hypothetical protein [K04554; EC 2.3.2.23]
- CHLNCDRAFT_19318: hypothetical protein [K04649; EC 2.3.2.23]
- CHLNCDRAFT_48229: hypothetical protein [K10579; EC 2.3.2.34]
- CHLNCDRAFT_48683: hypothetical protein [K10579; EC 2.3.2.34]
- CHLNCDRAFT_36102: hypothetical protein [K10580; EC 2.3.2.23]
- CHLNCDRAFT_56059: hypothetical protein [K10583; EC 2.3.2.23]
- CHLNCDRAFT_57693: hypothetical protein [K10589; EC 2.3.2.26]
- CHLNCDRAFT_141464: hypothetical protein [K10597; EC 2.3.2.27]
- CHLNCDRAFT_49208: hypothetical protein [K10598; EC 5.2.1.8]
- CHLNCDRAFT_140025: hypothetical protein [K10599; EC 2.3.2.27]
- CHLNCDRAFT_6949: hypothetical protein [K10143; EC 2.3.2.27]
- CHLNCDRAFT_21534: hypothetical protein [K10144; EC 2.3.2.27]
- CHLNCDRAFT_144202: hypothetical protein [K10601; EC 2.3.2.27]
- CHLNCDRAFT_19195: hypothetical protein [K10606; EC 2.3.2.27]
- CHLNCDRAFT_22706: hypothetical protein [K03347]
- CHLNCDRAFT_59724: hypothetical protein [K03094]
- CHLNCDRAFT_10657: hypothetical protein [K10260]
- CHLNCDRAFT_143670: hypothetical protein [K10259]
- CHLNCDRAFT_25875: hypothetical protein [K03872]
- CHLNCDRAFT_140270: hypothetical protein [K03873]
- CHLNCDRAFT_138949: hypothetical protein [K03869]
- CHLNCDRAFT_32941: hypothetical protein [K10609]
- CHLNCDRAFT_29381: hypothetical protein [K10610]
- CHLNCDRAFT_26064: hypothetical protein [K10140]
- CHLNCDRAFT_20970: hypothetical protein [K10570]
- CHLNCDRAFT_143175: hypothetical protein [K10571]
- CHLNCDRAFT_59731: hypothetical protein [K03358]
- CHLNCDRAFT_19379: hypothetical protein [K03349]
- CHLNCDRAFT_26822: hypothetical protein [K03363]
- CHLNCDRAFT_59282: hypothetical protein [K03364]
- CHLNCDRAFT_24117: hypothetical protein [K03350]
- CHLNCDRAFT_142451: hypothetical protein [K03351]
- CHLNCDRAFT_58317: hypothetical protein [K03352]
- CHLNCDRAFT_7539: hypothetical protein [K03353]
- CHLNCDRAFT_133336: hypothetical protein [K03355]
- CHLNCDRAFT_139870: hypothetical protein [K03357]
- CHLNCDRAFT_136648: hypothetical protein [K12456]
